Ergothioneine biosynthesis in Micromonospora krabiensis

Class: Amino-acid biosynthesis. Proteins placed by automatic annotation (unreviewed entries).

Member: glutamate--cysteine ligase (EC 6.3.2.2). Genes: egtA (GA0070620_1739, A0A1C3N0Y7)
  L-cysteine + L-glutamate + ATP = gamma-L-glutamyl-L-cysteine + ADP + phosphate + H(+) [RHEA:13285]
Member: L-histidine N(alpha)-methyltransferase (EC 2.1.1.44). Genes: egtD (GA0070620_1736, A0A1C3N0Z0)
  L-histidine + 3 S-adenosyl-L-methionine = hercynine + 3 S-adenosyl-L-homocysteine + 3 H(+) [RHEA:38471]
Member: gamma-glutamyl hercynylcysteine S-oxide synthase (EC 1.14.99.50). Genes: egtB (GA0070620_1738, A0A1C3N120)
  gamma-L-glutamyl-L-cysteine + hercynine + O2 = gamma-L-glutamyl-hercynylcysteine S-oxide + H2O [RHEA:42672]
Member: gamma-glutamyl hercynylcysteine S-oxide hydrolase (EC 3.5.1.118). Genes: egtC (GA0070620_1737, A0A1C3N0Y9)
  gamma-L-glutamyl-hercynylcysteine S-oxide + H2O = S-(hercyn-2-yl)-L-cysteine S-oxide + L-glutamate [RHEA:42684]
